Organism: Physcomitrium patens
Source: MapMan bin assignment (MapMan store resource 542)

SCC2-SCC4 adherin complex (3):
pp3c10_12710v3.1, pp3c26_4960v3.1, pp3c15_14600v3.1

Adherin-recruiting kinase (1):
pp3c24_4600v3.1

MapMan bin: Cell division > cell cycle organisation > sister chromatid separation > cohesin loading
Identifier: 13.2.5.2
Parent bin: Cell division > cell cycle organisation > sister chromatid separation
Child terms with annotated genes: Cell division > cell cycle organisation > sister chromatid separation > cohesin loading > SCC2-SCC4 adherin complex (3); Cell division > cell cycle organisation > sister chromatid separation > cohesin loading > adherin-recruiting kinase (CDC7) (1)
